Organism: Asparagus officinalis
Source: MapMan bin assignment (PLAZA 5.0)

Genes assigned to this bin (2):
- evm.TU.AsparagusV1_02.919.V1.1
- evm.TU.AsparagusV1_09.1144.V1.1

MapMan bin: RNA processing > RNA 3'-end processing > mRNA polyadenylation > Cleavage Factor I (CF-Im) complex > component CPFS6/CFIm68
Identifier: 16.3.1.4.2
Parent bin: RNA processing > RNA 3'-end processing > mRNA polyadenylation > Cleavage Factor I (CF-Im) complex
